A KEGG organism pathway
Organism: Pseudomonas brassicacearum subsp. brassicacearum NFM421 (Prokaryotes > Bacteria > other Gammaproteobacteria > Pseudomonas)
Projected from a reference pathway through KEGG orthologs, so not all of it need apply to this organism.

[Interactions and regulation (reference wiring, genes placed by orthology)]
* Orthophosphate is linked to PSEBR_a127 [phoR]/PSEBR_a8 [phoR] (relation type not given).
* PSEBR_a127 [phoR]/PSEBR_a8 [phoR] activates PSEBR_a128 [phoB] by phosphorylation.
* Nitrate/Nitrite is linked to PSEBR_a2226 [narX]/PSEBR_a3151 [narX] (relation type not given).
* PSEBR_a2226 [narX]/PSEBR_a3151 [narX] activates PSEBR_a2227 [narL]/PSEBR_a3152 [narL] by phosphorylation.
* PSEBR_a2227 [narL]/PSEBR_a3152 [narL] induces expression of PSEBR_a3148 [narG], PSEBR_a3147 [narH], PSEBR_a3146 [narJ] and PSEBR_a3145 [narI].
* Magnesium cation is linked to PSEBR_a4276 [phoQ] (relation type not given).
* PSEBR_a4276 [phoQ] activates PSEBR_a4277 [phoP] by phosphorylation.
* Polymyxin B is linked to PSEBR_a4276 [phoQ] (relation type not given).
* Potassium cation is linked to PSEBR_a282 [envZ] (relation type not given).
* PSEBR_a282 [envZ] activates PSEBR_a281 [ompR] by phosphorylation.
* PSEBR_a4281 [rstB] activates PSEBR_a4282 [rstA] by phosphorylation.
* PSEBR_a5201 [creC] activates PSEBR_a5202 [creB] by phosphorylation.
* PSEBR_a4360 [cpxR] induces expression of PSEBR_a1341 [degP].
* PSEBR_a718 [sdiA] activates PSEBR_a1984 [uvrY]/PSEBR_a2658 [uvrY].
* PSEBR_a1523 [csrA]/PSEBR_a4308 [csrA]/PSEBR_a3716 [csrA] induces expression of PSEBR_a4261 [barA].
* PSEBR_a4261 [barA] activates PSEBR_a1984 [uvrY]/PSEBR_a2658 [uvrY] by phosphorylation.
* Copper is linked to PSEBR_a1769 [cusS]/PSEBR_a2894 [cusS]/PSEBR_a4613 [cusS] (relation type not given).
* PSEBR_a1769 [cusS]/PSEBR_a2894 [cusS]/PSEBR_a4613 [cusS] activates PSEBR_a1770 [cusR]/PSEBR_a2893 [cusR]/PSEBR_a4612 [cusR] by phosphorylation.
* PSEBR_a3652 [baeS] activates PSEBR_a3653 [baeR] by phosphorylation.
* PSEBR_a3653 [baeR] represses expression of PSEBR_a2800 [mdtA], PSEBR_a2801 [mdtB] and PSEBR_a2802 [mdtC].
* PSEBR_a1637 [evgS]/PSEBR_a3905 [evgS] activates PSEBR_a1638 [evgA]/PSEBR_a3903 [evgA]/PSEBR_a4388 [evgA] by phosphorylation.
* L-Noradrenaline/L-Adrenaline activates PSEBR_a2506 [qseC]/PSEBR_a1673 [qseC].
* PSEBR_a2506 [qseC]/PSEBR_a1673 [qseC] activates PSEBR_a2505 [qseB]/PSEBR_a1672 [qseB] by phosphorylation.
* PSEBR_a2505 [qseB]/PSEBR_a1672 [qseB] induces expression of PSEBR_a1469 [fliC], PSEBR_a1498 [fliA]/PSEBR_a2428 [fliA] and PSEBR_a530 [motA]/PSEBR_a1503 [motA].
* Potassium cation activates PSEBR_a1589 [kdpD].
* PSEBR_a1589 [kdpD] activates PSEBR_a1590 [kdpE] by phosphorylation.
* PSEBR_a1590 [kdpE] induces expression of PSEBR_a1586 [kdpA], PSEBR_a1587 [kdpB] and PSEBR_a1588 [kdpC].
* PSEBR_a1333 [tctE] activates PSEBR_a1332 [tctD] by phosphorylation.
* PSEBR_a1332 [tctD] induces expression of PSEBR_a1329 [tctA], PSEBR_a1330 [tctB] and PSEBR_a1331 [tctC].
* Nitrogen is linked to PSEBR_a358 [glnL] (relation type not given).
* PSEBR_a358 [glnL] activates PSEBR_a357 [glnG] by phosphorylation.
* PSEBR_a357 [glnG] induces expression of PSEBR_a362 [glnA] group (PSEBR_a362 [glnA], PSEBR_a1859 [glnA], PSEBR_a1363 [glnA], PSEBR_a2212 [glnA], PSEBR_a4295 [glnA], PSEBR_a5405 [glnA], PSEBR_a5406 [glnA]).
* Succinate/(S)-Malate/L-Aspartate is linked to PSEBR_a303 [dctB]/PSEBR_a4489 [dctB] (relation type not given).
* PSEBR_a303 [dctB]/PSEBR_a4489 [dctB] activates PSEBR_a302 [dctD]/PSEBR_a4490 [dctD] by phosphorylation.
* PSEBR_a302 [dctD]/PSEBR_a4490 [dctD] induces expression of PSEBR_a4274 [dctA]/PSEBR_a4881 [dctA]/PSEBR_a2304 [dctA].
* PSEBR_a4843 [pilS] activates the complex of PSEBR_a4844 [pilR] + PSEBR_a846 [rpoN] by phosphorylation.
* The complex of PSEBR_a4844 [pilR] + PSEBR_a846 [rpoN] induces expression of PSEBR_a4825 [pilA].
* PSEBR_a48 [kinB] activates PSEBR_a49 [algB] by phosphorylation.
* PSEBR_a49 [algB] induces expression of PSEBR_a4590 [algD].
* L-Noradrenaline/L-Adrenaline is linked to PSEBR_a2506 [qseC]/PSEBR_a1673 [qseC] (relation type not given).
* The complex of PSEBR_a5307 [pilJ] + PSEBR_a5306 [chpA] + PSEBR_a5308 [pilI] activates PSEBR_a5310 [pilG] and PSEBR_a5309 [pilH] by phosphorylation.
* The complex of PSEBR_a2247 [cheA]/PSEBR_a1501 [cheA]/PSEBR_a3441 [cheA] + PSEBR_a1733 [aer] group (PSEBR_a1733 [aer], PSEBR_a2171 [aer], PSEBR_a5497 [mcp], PSEBR_a15 [mcp], PSEBR_a196 [mcp], PSEBR_a469 [mcp], PSEBR_a2337 [mcp], PSEBR_a371 [mcp], PSEBR_a394 [mcp], PSEBR_a395 [mcp], PSEBR_a396 [mcp], PSEBR_a707 [mcp], PSEBR_a319 [mcp], PSEBR_a862 [mcp], PSEBR_a788 [mcp], PSEBR_a1351 [mcp], PSEBR_a2055 [mcp], PSEBR_a2128 [mcp], PSEBR_a2244 [mcp], PSEBR_a2248 [mcp], PSEBR_a2484 [mcp], PSEBR_a2764 [mcp], PSEBR_a2844 [mcp], PSEBR_a3108 [mcp], PSEBR_a3140 [mcp], PSEBR_a3001 [mcp], PSEBR_a3026 [mcp], PSEBR_a3344 [mcp], PSEBR_a3400 [mcp], PSEBR_a3438 [mcp], PSEBR_a3442 [mcp], PSEBR_a3581 [mcp], PSEBR_a3621 [mcp], PSEBR_a3887 [mcp], PSEBR_a4104 [mcp], PSEBR_a4347 [mcp], PSEBR_a4770 [mcp], PSEBR_a4775 [mcp], PSEBR_a4838 [mcp], PSEBR_a5641 [mcp]) + PSEBR_a2249 [cheW] group (PSEBR_a2249 [cheW], PSEBR_a2250 [cheW], PSEBR_a1506 [cheW], PSEBR_a1507 [cheW], PSEBR_a3443 [cheW]) activates PSEBR_a2245 [cheY]/PSEBR_a1499 [cheY]/PSEBR_a3439 [cheY], PSEBR_a1502 [cheB]/PSEBR_a3080 [cheB]/PSEBR_a3446 [cheB] and PSEBR_a4677 [cheV]/PSEBR_a4289 [cheV]/PSEBR_a1655 [cheV] by phosphorylation.
* PSEBR_a1502 [cheB]/PSEBR_a3080 [cheB]/PSEBR_a3446 [cheB] inhibits PSEBR_a1733 [aer] group by demethylation.
* PSEBR_a2251 [cheR] group (PSEBR_a2251 [cheR], PSEBR_a3081 [cheR], PSEBR_a3444 [cheR], PSEBR_a4288 [cheR]) activates PSEBR_a1733 [aer] group by methylation.
* Colistin (INN)/Polymyxin B (INN) is linked to PSEBR_a3303 [parS] (relation type not given).
* PSEBR_a3303 [parS] activates PSEBR_a3304 [parR] by phosphorylation.
* PSEBR_a3304 [parR] represses expression of PSEBR_a4450 [oprD]/PSEBR_a2536 [oprD].
* The complex of PSEBR_a1016 [wspA] + putative chemotaxis-related protein/PSEBR_a1017 [wspB] + PSEBR_a1020 [wspE] activates PSEBR_a1022 [wspR] and PSEBR_a1021 [wspF] by phosphorylation.
* PSEBR_a1021 [wspF] inhibits PSEBR_a1016 [wspA] by demethylation.
* PSEBR_a1022 [wspR] is linked to 3',5'-Cyclic diGMP (relation type not given).
* PSEBR_a1018 [wspC] activates PSEBR_a1016 [wspA] by methylation.
* PSEBR_a5477 [algR] induces expression of PSEBR_a4590 [algD].
* PSEBR_a1474 [flrA] induces expression of PSEBR_a1475 [flrB].
* PSEBR_a1475 [flrB] activates PSEBR_a1476 [flrC] by phosphorylation.
* PSEBR_a846 [rpoN] induces expression of PSEBR_a1475 [flrB].
* PSEBR_a846 [rpoN] induces expression of PSEBR_a4412 [aauS].
* PSEBR_a4412 [aauS] activates PSEBR_a4413 [aauR] by phosphorylation.
* PSEBR_a4413 [aauR] induces expression of PSEBR_a2109 [aspQ]/PSEBR_a744 [aspQ], PSEBR_a4411 [gltL], PSEBR_a4410 [gltK], PSEBR_a4409 [gltJ] and PSEBR_a4408 [gltI].
* L-Glutamate is linked to PSEBR_a4412 [aauS] (relation type not given).
* PSEBR_a813 [regB] activates PSEBR_a814 [regA] by phosphorylation.
* PSEBR_a814 [regA] induces expression of PSEBR_a3173 [CYC]/PSEBR_a2104 [CYC]/PSEBR_a1256 [CYC], PSEBR_a4639 [UQCRFS1], PSEBR_a4638 [CYTB], PSEBR_a4637 [CYC1], PSEBR_a1727 [ccoN]/PSEBR_a1731 [ccoN], PSEBR_a1726 [ccoO]/PSEBR_a1730 [ccoO], PSEBR_a1725 [ccoQ]/PSEBR_a1729 [ccoQ], PSEBR_a1724 [ccoP]/PSEBR_a1728 [ccoP], PSEBR_a2515 [cydA]/PSEBR_a4897 [cydA] and PSEBR_a2516 [cydB]/PSEBR_a4896 [cydB].
* PSEBR_a1633 [sagS] activates PSEBR_a1485 [hptB] by phosphorylation.
* PSEBR_a1485 [hptB] activates PSEBR_a1484 [hsbR] by phosphorylation.
* PSEBR_a1484 [hsbR] inhibits PSEBR_a1483 [hsbA] by phosphorylation.
* PSEBR_a1483 [hsbA] inhibits PSEBR_a4291 [flgM].
* PSEBR_a4291 [flgM] inhibits PSEBR_a1498 [fliA]/PSEBR_a2428 [fliA].
* PSEBR_a4122 [two-component system, sensor histidine kinase]/PSEBR_a1408 [two-component system, sensor histidine kinase] activates PSEBR_a1485 [hptB] by phosphorylation.
* PSEBR_a2650 [two-component system, sensor histidine kinase] activates PSEBR_a1485 [hptB] by phosphorylation.

[Genes]
* PSEBR_a127: Phosphate regulon sensor histidine kinase, Classic [K07636; EC 2.7.13.3]
* PSEBR_a8: Putative histidine kinase, Classic [K07636; EC 2.7.13.3]
* PSEBR_a128: Phosphate regulon response regulator [K07657]
* PSEBR_a481: Putative alkaline phosphatase [K01113; EC 3.1.3.1]
* PSEBR_a903: Hypothetical protein [K01113; EC 3.1.3.1]
* putative exported alkaline phosphatase (PSEBR_a794): PhoD, Phosphodiesterase/alkaline phosphatase D [K01113; EC 3.1.3.1]
* PSEBR_a118: Putative phosphate ABC transporter, periplasmic component [K02040]
* Conserved hypothetical protein (PSEBR_a3732): putative exported protein [K02040]
* PSEBR_a4276: Putative histidine kinase, Classic [K07637; EC 2.7.13.3]
* PSEBR_a4277: Putative response regulator, OmpR family [K07660]
* PSEBR_a282: Putative histidine kinase, Classic [K07638; EC 2.7.13.3]
* PSEBR_a281: Putative response regulator [K07659]
* PSEBR_a4360: Putative response regulator, OmpR family [K07662]
* PSEBR_a4281: Putative histidine kinase, Classic [K07639; EC 2.7.13.3]
* PSEBR_a4282: Putative response regulator, OmpR family [K07661]
* PSEBR_a1341: serine protease precursor [K04771; EC 3.4.21.107]
* PSEBR_a5201: putative histidine kinase, classic [K07641; EC 2.7.13.3]
* PSEBR_a5202: putative response regulator, OmpR family [K07663]
* PSEBR_a3652: putative Histidine kinase, Classic [K07642; EC 2.7.13.3]
* PSEBR_a3653: putative Response regulator, OmpR family [K07664]
* PSEBR_a2800: multidrug efflux system inner membrane protein [K07799]
* PSEBR_a2801: multidrug efflux system transmembrane protein [K07788]
* PSEBR_a2802: multidrug efflux system transmembrane protein [K07789]
* PSEBR_a1769: Putative histidine kinase, Classic [K07644; EC 2.7.13.3]
* PSEBR_a2894: putative two-component system, sensor kinase [K07644; EC 2.7.13.3]
* PSEBR_a4613: putative two-component system, sensor kinase [K07644; EC 2.7.13.3]
* PSEBR_a1770: Putative response regulator, OmpR family [K07665]
* PSEBR_a2893: Putative two-component system, response regulator [K07665]
* PSEBR_a4612: putative two-component response regulator [K07665]
* PSEBR_a2506: Putative two-component regulator system signal sensor kinase PmrB [K07645; EC 2.7.13.3]
* PSEBR_a1673: Putative histidine kinase, Classic [K07645; EC 2.7.13.3]
* PSEBR_a2505: Putative two-component regulator system response regulator PmrA [K07666]
* PSEBR_a1672: Putative response regulator, OmpR family [K07666]
* PSEBR_a1469: putative flagellin protein [K02406]
* PSEBR_a1498: RNA polymerase sigma factor for flagellar operon [K02405]
* PSEBR_a2428: Putative RNA polymerase sigma factor for flagellar regulon FliA [K02405]
* PSEBR_a530: Chemotaxis protein [K02556]
* PSEBR_a1503: flagellar motor protein [K02556]
* PSEBR_a1589: two-component sensor [K07646; EC 2.7.13.3]
* PSEBR_a1590: two-component response regulator [K07667]
* PSEBR_a1586: potassium-transporting ATPase A chain [K01546]
* PSEBR_a1587: potassium-transporting ATPase B chain [K01547; EC 7.2.2.6]
* PSEBR_a1588: potassium-transporting ATPase C chain [K01548]
* PSEBR_a1333: putative Histidine kinase, Classic [K07649; EC 2.7.13.3]
* PSEBR_a1332: putative Response regulator, OmpR family [K07774]
* PSEBR_a1329: putative transport-related membrane protein [K07793]
* PSEBR_a1330: putative transport-related membrane protein [K07794]
* PSEBR_a1331: putative transport-related exported protein [K07795]
* Conserved hypothetical protein (PSEBR_a89): putative membrane protein [K02259; EC 1.17.99.9]
* PSEBR_a4994: levansucrase [K00692; EC 2.4.1.10]
* PSEBR_a1: Chromosomal replication initiator protein [K02313]
* PSEBR_a7: Putative response regulator, OmpR family [K07672]
* PSEBR_a1139: putative transmembrane acid tolerance protein [K14205; EC 2.3.2.3]
* PSEBR_a3303: putative Histidine kinase, Classic [K18072; EC 2.7.13.3]
* PSEBR_a3304: putative Response regulator, OmpR family [K18073]
* PSEBR_a4450: Putative outer membrane porin, OprD family [K18093; EC 3.4.21.-]
* PSEBR_a2536: putative porin [K18093; EC 3.4.21.-]
* PSEBR_a2910: D-alanyl-D-alanine dipeptidase [K08641; EC 3.4.13.22]
* PSEBR_a5477: putative response regulator, LytTR family [K08083]
* PSEBR_a4590: GDP-mannose 6-dehydrogenase [K00066; EC 1.1.1.132]
* PSEBR_a2226: putative histidine kinase, Classic [K07673; EC 2.7.13.3]
* PSEBR_a3151: putative two-component system, sensor kinase (NarX) [K07673; EC 2.7.13.3]
* PSEBR_a2227: putative response regulator, NarL family [K07684]
* PSEBR_a3152: Putative two-component response regulator NarL [K07684]
* PSEBR_a3148: Nitrate reductase, respiratory nitrate reductase 1 alpha chain [K00370; EC 1.7.5.1, 1.7.99.-]
* PSEBR_a3147: Nitrate reductase, Respiratory nitrate reductase 2 beta chain [K00371; EC 1.7.5.1, 1.7.99.-]
* PSEBR_a3145: Nitrate reductase, Respiratory nitrate reductase 1 gamma chain [K00374; EC 1.7.5.1, 1.7.99.-]
* PSEBR_a3146: Respiratory nitrate reductase 2 delta chain [K00373]
* PSEBR_a2657: putative Histidine kinase, Classic [K07675; EC 2.7.13.3]
* PSEBR_a4261: Two-component system, sensor kinase GacS [K07678; EC 2.7.13.3]
* PSEBR_a1984: Response regulator, NarL family [K07689]
* PSEBR_a2658: putative Response regulator, NarL family [K07689]
* PSEBR_a718: Putative response regulator, NarL family [K07782]
* PSEBR_a1523: regulator of secondary metabolites [K03563]
* PSEBR_a4308: regulator of secondary metabolites [K03563]
* PSEBR_a3716: regulator of secondary metabolites [K03563]
* PSEBR_a1637: putative Histidine kinase, Unorthodox [K07679; EC 2.7.13.3]
* PSEBR_a3905: putative Histidine kinase, Unorthodox [K07679; EC 2.7.13.3]
* PSEBR_a1638: putative Response regulator, NarL family [K07690]
* PSEBR_a3903: putative Response regulator, NarL family [K07690]
* PSEBR_a4388: Putative response regulator, NarL family [K07690]
* PSEBR_a1891: beta-lactamase [K01467; EC 3.5.2.6]
* PSEBR_a4095: Hypothetical protein [K02651]
* PSEBR_a4096: Hypothetical protein [K02651]
* Hypothetical protein (PSEBR_a4092): putative exported protein [K02279]
* PSEBR_a4081: putative type II secretion system protein [K02280]
* PSEBR_a4088: Putative response regulator, CheY family [K02282]
* PSEBR_a4087: Putative type II/IV secretion system protein [K02283; EC 7.4.2.8]
* PSEBR_a4086: putative type II secretion system protein; putative membrane protein [K12510]
* PSEBR_a4085: putative type II secretion system protein; putative membrane protein [K12511]
* PSEBR_a4082: putative lipoprotein [K27079]
* PSEBR_a1063: putative Phosphohydrolase [K00990; EC 2.7.7.59]
* PSEBR_a358: Nitrogen regulation histidine kinase, Classic [K07708; EC 2.7.13.3]
* PSEBR_a357: Nitrogen regulation protein [K07712]
* PSEBR_a362: Glutamate--ammonia ligase (Glutamine synthetase) [K01915; EC 6.3.1.2]
* PSEBR_a1859: putative glutamate--ammonia ligase (glutamine synthetase) [K01915; EC 6.3.1.2]
* PSEBR_a1363: putative glutamine synthetase [K01915; EC 6.3.1.2]
* PSEBR_a2212: putative glutamate--ammonia ligase (glutamine synthetase) [K01915; EC 6.3.1.2]
* PSEBR_a4295: Putative glutamine synthetase [K01915; EC 6.3.1.2]
* PSEBR_a5405: putative glutamine synthetase [K01915; EC 6.3.1.2]
* PSEBR_a5406: putative glutamine synthetase [K01915; EC 6.3.1.2]
* PSEBR_a4813: Two-component response regulator [K07713]
* PSEBR_a4776: Putative short-chain fatty acids transporter [K02106]
* PSEBR_a2061: putative acyltransferase [K00626; EC 2.3.1.9]
* PSEBR_a652: Putative acetyl-CoA C-acyltransferase (3-ketoacyl-CoA thiolase) [K00626; EC 2.3.1.9]
* PSEBR_a1904: putative acetyl-CoA C-acetyltransferase (acetoacetyl-CoA thiolase) [K00626; EC 2.3.1.9]
* PSEBR_a2937: putative acetyl-CoA acetyltransferase [K00626; EC 2.3.1.9]
* PSEBR_a4006: putative acetyl CoA acetyltransferase [K00626; EC 2.3.1.9]
* PSEBR_a303: putative two-component sensor [K10125; EC 2.7.13.3]
* PSEBR_a4489: putative two-component sensor [K10125; EC 2.7.13.3]
* PSEBR_a302: Putative two-component response regulator [K10126]
* PSEBR_a4490: putative two-component response regulator [K10126]
* PSEBR_a4274: Aerobic C4-dicarboxylate transport protein [K11103]
* PSEBR_a4881: Aerobic C4-dicarboxylate transport protein [K11103]
* PSEBR_a2304: aerobic C4-dicarboxylate transporter [K11103]
* PSEBR_a4843: two-component system, sensor kinase [K02668; EC 2.7.13.3]
* PSEBR_a4844: two-component system, response regulator [K02667]
* PSEBR_a846: RNA polymerase sigma-54 factor [K03092]
* PSEBR_a4825: Fimbrial protein [K02650]
* PSEBR_a48: Putative alginate biosynthesis sensor protein [K11383; EC 2.7.13.3]
* PSEBR_a49: Putative alginate biosynthesis transcriptional regulatory protein [K11384]
* PSEBR_a2251: protein-glutamate O-methyltransferase (methyl-accepting chemotaxis protein O-methyltransferase) [K00575; EC 2.1.1.80]
* PSEBR_a3081: putative chemotaxis protein methyltransferase [K00575; EC 2.1.1.80]
* PSEBR_a3444: protein-glutamate O-methyltransferase (methyl-accepting chemotaxis protein O-methyltransferase) [K00575; EC 2.1.1.80]
* PSEBR_a4288: Protein-glutamate O-methyltransferase [K00575; EC 2.1.1.80]
* PSEBR_a5497: putative methyl-accepting chemotaxis protein [K03406]
* PSEBR_a15: Putative methyl-accepting chemotaxis protein [K03406]
* PSEBR_a196: Putative methyl-accepting chemotaxis protein [K03406]
* PSEBR_a469: Putative methy-accepting chemotaxis protein [K03406]
* PSEBR_a2337: putative methyl-accepting chemotaxis protein [K03406]
* PSEBR_a371: Putative methyl-accepting chemotaxis protein [K03406]
* PSEBR_a394: Putative methyl-accepting chemotaxis protein [K03406]
* PSEBR_a395: Putative methyl-accepting chemotaxis protein [K03406]
* PSEBR_a396: Putative methyl-accepting chemotaxis protein [K03406]
* PSEBR_a707: Putative methyl-accepting chemotaxis protein [K03406]
* PSEBR_a319: Putative methyl-accepting chemotaxis protein [K03406]
* PSEBR_a862: putative methyl-accepting chemotaxis protein [K03406]
* PSEBR_a788: putative methyl-accepting chemotaxis protein; MA, Methyl-accepting chemotaxis-like domains [K03406]
* PSEBR_a1351: putative chemotaxis transducer [K03406]
* PSEBR_a2055: putative methyl-accepting chemotaxis protein [K03406]
* PSEBR_a2128: putative methyl-accepting chemotaxis protein [K03406]
* PSEBR_a2244: putative methyl-accepting chemotaxis protein [K03406]
* PSEBR_a2248: putative methyl-accepting chemotaxis protein [K03406]
* PSEBR_a2484: putative MCP-type signal transduction protein [K03406]
* PSEBR_a2764: Putative methyl-accepting chemotaxis protein [K03406]
* PSEBR_a2844: methyl-accepting chemotaxis protein [K03406]
* PSEBR_a3108: putative methyl-accepting chemotaxis protein [K03406]
* PSEBR_a3140: putative methy-accepting chemotaxis protein [K03406]
* PSEBR_a3001: putative methyl-accepting chemotaxis receptor protein [K03406]
* PSEBR_a3026: putative methyl-accepting chemotaxis protein [K03406]
* PSEBR_a3344: putative MCP chemoreceptor [K03406]
* PSEBR_a3400: Putative methyl-accepting chemotaxis protein [K03406]
* PSEBR_a3438: Putative methyl-accepting chemotaxis protein [K03406]
* PSEBR_a3442: putative methyl-accepting chemotaxis protein [K03406]
* PSEBR_a3581: Putative methyl-accepting chemotaxis protein [K03406]
* PSEBR_a3621: Putative methyl-accepting chemotaxis protein [K03406]
* PSEBR_a3887: Putative methyl-accepting chemotaxis protein [K03406]
* PSEBR_a4104: Putative methyl-accepting chemotaxis protein [K03406]
* PSEBR_a4347: Putative methyl-accepting chemotaxis protein; putative membrane protein [K03406]
* PSEBR_a4770: putative methyl-accepting chemotaxis protein [K03406]
* PSEBR_a4775: Putative MCP-type signal transduction protein [K03406]
* PSEBR_a4838: Putative methyl-accepting chemotaxis protein [K03406]
* PSEBR_a5641: putative methyl-accepting chemotaxis protein [K03406]
* PSEBR_a1733: Putative methyl-accepting chemotaxis protein [K03776]
* PSEBR_a2171: Putative methyl-accepting chemotaxis protein [K03776]
* PSEBR_a2249: putative chemotaxis protein CheW [K03408]
* PSEBR_a2250: putative chemotaxis protein CheW [K03408]
* PSEBR_a1506: putative chemotaxis-related protein, CheW domain-containing protein [K03408]
* PSEBR_a1507: chemotaxis protein [K03408]
* PSEBR_a3443: putative chemotaxis protein CheW [K03408]
* PSEBR_a2247: putative histidine kinase, CheA [K03407; EC 2.7.13.3]
* PSEBR_a1501: putative Histidine kinase, CheA [K03407; EC 2.7.13.3]
* PSEBR_a3441: putative Histidine kinase, CheA [K03407; EC 2.7.13.3]
* PSEBR_a2245: putative response regulator, CheY family [K03413]
* PSEBR_a1499: Chemotaxis protein [K03413]
* PSEBR_a3439: putative Response regulator, CheY family [K03413]
* PSEBR_a1502: Protein-glutamate methylesterase (chemotaxis-specific methylesterase) (CheB) [K03412; EC 3.1.1.61, 3.5.1.44]
* PSEBR_a3080: putative chemotaxis response regulator protein-glutamate methylesterase [K03412; EC 3.1.1.61, 3.5.1.44]
* PSEBR_a3446: putative Response regulator, CheB family [K03412; EC 3.1.1.61, 3.5.1.44]
* PSEBR_a4677: Putative response regulator, CheV family [K03415]
* PSEBR_a4289: Putative response regulator, CheV family [K03415]
* PSEBR_a1655: Putative Response regulator, CheV family [K03415]
* PSEBR_a5307: putative methyl accepting chemotaxis-related protein [K02660]
* PSEBR_a5308: putative CheW protein [K02659]
* PSEBR_a5306: putative histidine kinase, CheA [K06596]
* PSEBR_a5310: putative response regulator, CheY family [K02657]
* PSEBR_a5309: putative response regulator, CheY family [K02658]
* PSEBR_a5305: putative signal transducer, CheW [K06598]
* PSEBR_a1018: Putative protein-glutamate O-methyltransferase (putative methyl-accepting chemotaxis protein O-methyltransferase, MCP methyltransferase, CheR-type) [K13486]
* PSEBR_a1016: putative methyl-accepting chemotaxis protein [K13487]
* PSEBR_a1017: putative chemotaxis-related protein [K13488]
* putative chemotaxis-related protein (PSEBR_a1019): putative CheW domain-containing protein [K13489]
* PSEBR_a1020: putative Histidine kinase, CheA [K13490]
* PSEBR_a1021: putative Response regulator, CheB family [K13491; EC 3.1.1.61]
* PSEBR_a1022: putative Response regulator, PleD family [K11444; EC 2.7.7.65]
* PSEBR_a334: Putative histidine kinase, Classic [K11354; EC 2.7.13.3]
* PSEBR_a3078: putative Response regulator, CheY family [K13589]
* PSEBR_a874: Putative C4-dicarboxylate-binding periplasmic protein [K11688]
* PSEBR_a877: C4-dicarboxylate-binding periplasmic protein [K11688]
* PSEBR_a876: putative transport-related membrane protein, putative C4-dicarboxylate transporter [K11689]
* PSEBR_a875: Putative C4-dicarboxylate transporter [K11690]
* PSEBR_a1474: Transcriptional regulator [K10941]
* PSEBR_a1475: two-component system, sensor kinase [K10942; EC 2.7.13.3]
* PSEBR_a1476: wo-component response regulator [K10943]
* PSEBR_a4412: Putative histidine kinase, Classic [K17060; EC 2.7.13.3]
* PSEBR_a4413: Putative response regulator, NtrC family [K17061]
* PSEBR_a4411: Putative ABC transporter, ATP-binding component [K10004; EC 7.4.2.1]
* PSEBR_a4410: Putative ABC transporter, permease component [K10002]
* PSEBR_a4409: Putative ABC transporter, permease component [K10003]
* PSEBR_a4408: Putative ABC transporter, periplasmic component [K10001]
* PSEBR_a2109: Putative asparaginase [K05597; EC 3.5.1.38]
* PSEBR_a744: Putative glutamin-(asparagin-)ase [K05597; EC 3.5.1.38]
* PSEBR_a5115: putative transcriptional regulator, Crp family [K10914]
* PSEBR_a190: Putative transcription factor, Crp family [K10914]
* PSEBR_a1378: Putative cyclic nucleotide-binding protein [K10914]
* PSEBR_a1915: glutaminase [K01425; EC 3.5.1.2]
* PSEBR_a813: two-component system, sensor kinase [K15011; EC 2.7.13.3]
* PSEBR_a814: two-component system, response regulator [K15012]
* PSEBR_a4639: Putative ubiquinol-cytochrome C reductase, iron-sulfur subunit [K00411; EC 7.1.1.8]
* PSEBR_a4638: Putative ubiquinol--cytochrome C reductase, cytochrome B subunit [K00412]
* PSEBR_a4637: Putative ubiquinol--cytochrome C reductase, cytochrome C1 subunit [K00413]
* PSEBR_a3173: Cytochrome c-551 [K08738]
* PSEBR_a2104: Cytochrome c-551 [K08738]
* PSEBR_a1256: Conserved hypothetical protein [K08738]
* PSEBR_a1727: Putative cytochrome-c oxidase, subunit I [K00404; EC 7.1.1.9]
* PSEBR_a1731: Putative cytochrome-c oxidase, subunit I [K00404; EC 7.1.1.9]
* PSEBR_a1726: Putative cytochrome-c oxidase, subunit II [K00405]
* PSEBR_a1730: Putative cytochrome-c oxidase, subunit II [K00405]
* PSEBR_a1725: Putative cytochrome-c oxidase, subunit IV [K00407]
* PSEBR_a1729: Putative cytochrome-c oxidase, subunit IV [K00407]
* PSEBR_a1724: Putative cytochrome-c oxidase, subunit III [K00406]
* PSEBR_a1728: Putative cytochrome-c oxidase, subunit III [K00406]
* PSEBR_a2515: Cytochrome d ubiquinol oxidase subunit 1 [K00425; EC 7.1.1.7]
* PSEBR_a4897: Cytochrome d ubiquinol oxidase subunit 1 [K00425; EC 7.1.1.7]
* PSEBR_a2516: putative transmembrane cytochrome oxidase subunit II [K00426; EC 7.1.1.7]
* PSEBR_a4896: Putative transmembrane cytochrome oxidase subunit II [K00426; EC 7.1.1.7]
* Conserved hypothetical protein (PSEBR_a511): putative outer membrane protein [K12340]
* PSEBR_a620: Conserved hypothetical protein [K19615]
* PSEBR_a3751: putative lipoprotein [K01991]
* PSEBR_a4065: putative phosphatase [K25307; EC 3.1.3.48]
* PSEBR_a2752: UDP-N-acetylglucosamine 2-epimerase [K01791; EC 5.1.3.14]
* PSEBR_a3671: UDP-N-acetylglucosamine 2-epimerase [K01791; EC 5.1.3.14]
* PSEBR_a5193: Putative RNA polymerase sigma factor [K23514]
* PSEBR_a1919: Putative sigma factor [K23514]
* PSEBR_a2951: putative heme uptake regulator [K23514]
* PSEBR_a195: Putative sigma factor [K23514]
* PSEBR_a1205: putative sigma factor regulatory protein, FecR/PupR family [K07165]
* PSEBR_a2992: putative inner membrane sensor for iron transport [K07165]
* PSEBR_a2950: heme uptake transmembrane sensor [K07165]
* PSEBR_a5194: putative anti-sigma factor [K07165]
* PSEBR_a1920: putative iron transport regulatory protein [K07165]
* PSEBR_a3237: putative iron siderophore-related protein [K07165]
* PSEBR_a194: Putative anti-sigma factor [K07165]
* PSEBR_a1633: putative Histidine kinase, Hybrid [K20973; EC 2.7.13.3]
* PSEBR_a4122: Putative histidine kinase, Hybrid [K20974; EC 2.7.13.3]
* PSEBR_a1408: putative histidine kinase, Hybrid [K20974; EC 2.7.13.3]
* PSEBR_a2650: putative Histidine kinase, Hybrid [K20975; EC 2.7.13.3]
* PSEBR_a1485: putative Phosphotransfer protein [K20976]
* PSEBR_a1484: putative histidine kinase [K20977]
* PSEBR_a1483: putative anit sigma factor antagonist [K20978]
* PSEBR_a4291: Putative negative regulator of flagellin synthesis [K02398]

This pathway is Two-component system - Pseudomonas brassicacearum subsp. brassicacearum NFM421.
KEGG pathway pba02020
Class: Environmental Information Processing > Signal transduction

Two-component signal transduction systems enable bacteria to sense, respond, and adapt to changes in their environment or in their intracellular state. Each two-component system consists of a sensor protein-histidine kinase (HK) and a response regulator (RR). In the prototypical two-component pathway, the sensor HK phosphorylates its own conserved His residue in response to a signal(s) in the environment. Subsequently, the phosphoryl group of HK is transferred onto a specific Asp residue on the RR. The activated RR can then effect changes in cellular physiology, often by regulating gene expression. Two-component pathways thus often enable cells to sense and respond to stimuli by inducing changes in transcription.
